Nicotinate and nicotinamide metabolism - Aliarcobacter skirrowii
KEGG pathway ask00760
Organism: Aliarcobacter skirrowii (Prokaryotes > Bacteria > Campylobacterota > Aliarcobacter)
The steps and any description are KEGG's general ones. This genome's genes are matched to them by orthology.
Class: Metabolism > Metabolism of cofactors and vitamins

## NAD biosynthesis, aspartate => quinolinate => NAD (module M00115, complete in this genome)
(1) L-Aspartate => Iminoaspartate. L-Aspartate + Oxygen <=> Iminoaspartate + Hydrogen peroxide (R00481, EC 1.4.3.16). Catalysed by L-aspartate oxidase: EI285_04680.
(2) Iminoaspartate => Quinolinate. Quinolinate + 2 H2O + Orthophosphate <=> Iminoaspartate + Glycerone phosphate (R04292, EC 2.5.1.72). Catalysed by quinolinate synthase: nadA (EI285_01260).
(3) Quinolinate => Nicotinate D-ribonucleotide. Nicotinate D-ribonucleotide + Diphosphate + CO2 <=> Quinolinate + 5-Phospho-alpha-D-ribose 1-diphosphate (R03348, EC 2.4.2.19). Catalysed by nicotinate-nucleotide pyrophosphorylase (carboxylating): EI285_01265.
(4) Nicotinate D-ribonucleotide <=> Deamino-NAD+. ATP + Nicotinate D-ribonucleotide <=> Diphosphate + Deamino-NAD+ (R03005, EC 2.7.7.18). Catalysed by nicotinate-nucleotide adenylyltransferase: nadD (EI285_08770).
(5) Deamino-NAD+ => NAD+. ATP + Deamino-NAD+ + Ammonia <=> AMP + Diphosphate + NAD+ (R00189, EC 6.3.1.5). Catalysed by NAD+ synthase: EI285_05190.

## Further reactions
Nicotinate D-ribonucleotide => Nicotinate D-ribonucleoside. Nicotinate D-ribonucleotide + H2O <=> Nicotinate D-ribonucleoside + Orthophosphate (R03346, EC 3.1.3.5). Catalysed by 5'-nucleotidase: EI285_03800, EI285_03840; 5'/3'-nucleotidase: surE (EI285_00650).
Nicotinamide D-ribonucleotide <=> NAD+. ATP + Nicotinamide D-ribonucleotide <=> Diphosphate + NAD+ (R00137, EC 2.7.7.18). Catalysed by nicotinate-nucleotide adenylyltransferase: nadD.
NAD+ => NADP+. ATP + NAD+ <=> ADP + NADP+ (R00104, EC 2.7.1.23). Catalysed by NAD+ kinase: EI285_08170.
NAD+ => Nicotinamide. NAD+ + Histone N6-acetyl-L-lysine + H2O <=> Nicotinamide + Histone-L-lysine + O-Acetyl-ADP-ribose + H+ (R10633, EC 2.3.1.286). Catalysed by NAD-dependent protein deacetylase/lipoamidase: EI285_03775.
NAD+ => Nicotinamide. NAD+ + Protein N6-acetyl-L-lysine + H2O <=> Nicotinamide + Protein lysine + O-Acetyl-ADP-ribose + H+ (R10634, EC 2.3.1.286). Catalysed by NAD-dependent protein deacetylase/lipoamidase: EI285_03775.
Nicotinamide D-ribonucleotide => Nicotinate D-ribonucleotide. Nicotinamide D-ribonucleotide + H2O <=> Nicotinate D-ribonucleotide + Ammonia (R02322, EC 3.5.1.42). Catalysed by nicotinamide-nucleotide amidase: EI285_07780.
Nicotinamide D-ribonucleotide => Nicotinamide-beta-riboside. Nicotinamide D-ribonucleotide + H2O <=> Nicotinamide-beta-riboside + Orthophosphate (R02323, EC 3.1.3.5). Catalysed by 5'-nucleotidase: EI285_03800, EI285_03840; 5'/3'-nucleotidase: surE.

## Modules complete in this genome
NAD biosynthesis, aspartate => quinolinate => NAD (M00115)
